Organism: Thioalbus denitrificans. Proteins placed by automatic annotation (unreviewed entries).

Sub-pathway: D-ribose 5-phosphate from D-ribulose 5-phosphate (non-oxidative stage)
Step 1 of 1: ribose-5-phosphate isomerase (EC 5.3.1.6). Genes: rpiA (DFQ59_11631, A0A369BW01)
  aldehydo-D-ribose 5-phosphate = D-ribulose 5-phosphate [RHEA:14657]

Sub-pathway: D-glyceraldehyde 3-phosphate and beta-D-fructose 6-phosphate from D-ribose 5-phosphate and D-xylulose 5-phosphate (non-oxidative stage)
Step 2 of 3: transaldolase (EC 2.2.1.2). Genes: tal (DFQ59_1116, A0A369BWR9), tal (DFQ59_101649, A0A369CJ80)
  D-sedoheptulose 7-phosphate + D-glyceraldehyde 3-phosphate = D-erythrose 4-phosphate + beta-D-fructose 6-phosphate [RHEA:17053]

Sub-pathway: D-ribulose 5-phosphate from D-glucose 6-phosphate (oxidative stage)
Step 1 of 3: glucose-6-phosphate dehydrogenase (NADP(+)) (EC 1.1.1.49); glucose-6-phosphate dehydrogenase [NAD(P)(+)] (EC 1.1.1.363). Genes: zwf (DFQ59_1117, A0A369BX88), zwf (DFQ59_101875, A0A369CHL4)
  D-glucose 6-phosphate + NADP(+) = 6-phospho-D-glucono-1,5-lactone + NADPH + H(+) [RHEA:15841]
Step 2 of 3: 6-phosphogluconolactonase (EC 3.1.1.31). Genes: pgl (DFQ59_101347, A0A369CID7)
  6-phospho-D-glucono-1,5-lactone + H2O = 6-phospho-D-gluconate + H(+) [RHEA:12556]

Not placed at a step:
Other members. Genes: DFQ59_101876 (A0A369CJ30)

Pathway: pentose phosphate pathway (carbohydrate degradation) in Thioalbus denitrificans.
